Protein homeostasis > autophagy > nucleation complexes > complex-II component VPS38/UVRAG
Lotus japonicus, MapMan bin assignment (MapMan store resource 543)

Identifier: 19.3.2.6
Parent bin: Protein homeostasis > autophagy > nucleation complexes

Genes assigned to this bin (1):
- lotjagi4g1v0373400
